L-arginine biosynthesis in Actinomadura spongiicola

Class: Amino-acid biosynthesis. Proteins placed by automatic annotation (unreviewed entries).

Sub-pathway: N(2)-acetyl-L-ornithine from L-glutamate
Step 1 of 4: amino-acid N-acetyltransferase (EC 2.3.1.1); glutamate N-acetyltransferase (EC 2.3.1.35). Genes: argJ (D0T12_33445, A0A372G6P4)
  L-glutamate + acetyl-CoA = N-acetyl-L-glutamate + CoA + H(+) [RHEA:24292]
  N(2)-acetyl-L-ornithine + L-glutamate = N-acetyl-L-glutamate + L-ornithine [RHEA:15349]
Step 2 of 4: acetylglutamate kinase (EC 2.7.2.8). Genes: argB (D0T12_33440, A0A372G702)
  N-acetyl-L-glutamate + ATP = N-acetyl-L-glutamyl 5-phosphate + ADP [RHEA:14629]
Step 3 of 4: N-acetyl-gamma-glutamyl-phosphate reductase (EC 1.2.1.38). Genes: argC (D0T12_33450, A0A372G6T5)
  N-acetyl-L-glutamate 5-semialdehyde + phosphate + NADP(+) = N-acetyl-L-glutamyl 5-phosphate + NADPH + H(+) [RHEA:21588]
Step 4 of 4: acetylornithine transaminase (EC 2.6.1.11). Genes: argD (D0T12_33435, A0A372G7E4)
  N(2)-acetyl-L-ornithine + 2-oxoglutarate = N-acetyl-L-glutamate 5-semialdehyde + L-glutamate [RHEA:18049]

Sub-pathway: carbamoyl phosphate from bicarbonate
Step 1 of 1: carbamoyl-phosphate synthase (glutamine-hydrolyzing) (EC 6.3.5.5). Genes: carA (D0T12_10070, A0A372GJ39)
  hydrogencarbonate + L-glutamine + 2 ATP + H2O = carbamoyl phosphate + L-glutamate + 2 ADP + phosphate + 2 H(+) [RHEA:18633]
  L-glutamine + H2O = L-glutamate + NH4(+) [RHEA:15889]
Step 1 of 1: carbamoyl-phosphate synthase (glutamine-hydrolyzing) (EC 6.3.5.5); carbamoyl-phosphate synthase (ammonia) (EC 6.3.4.16). Genes: carB (D0T12_10065, A0A372GJ43)
  hydrogencarbonate + L-glutamine + 2 ATP + H2O = carbamoyl phosphate + L-glutamate + 2 ADP + phosphate + 2 H(+) [RHEA:18633]
  hydrogencarbonate + NH4(+) + 2 ATP = carbamoyl phosphate + 2 ADP + phosphate + 2 H(+) [RHEA:18029]

Sub-pathway: L-arginine from L-ornithine and carbamoyl phosphate
Step 2 of 3: argininosuccinate synthase (EC 6.3.4.5). Genes: argG (D0T12_33420, A0A372G6Y2)
  L-citrulline + L-aspartate + ATP = 2-(N(omega)-L-arginino)succinate + AMP + diphosphate + H(+) [RHEA:10932]
Step 3 of 3: argininosuccinate lyase (EC 4.3.2.1). Genes: argH (D0T12_33415, A0A372G6S8)
  2-(N(omega)-L-arginino)succinate = fumarate + L-arginine [RHEA:24020]

Not placed at a step:
Other members. Genes: argR (D0T12_33425, A0A372G7N7)
